Protein biosynthesis > ribosome biogenesis > rRNA biosynthesis > post-transcriptional rRNA modification > pseudouridylation > H/ACA small nucleolar ribonucleoprotein (snoRNP) rRNA pseudouridylation complex
Physcomitrium patens, MapMan bin assignment (MapMan store resource 542)

Identifier: 17.1.1.2.2.1
Parent bin: Protein biosynthesis > ribosome biogenesis > rRNA biosynthesis > post-transcriptional rRNA modification > pseudouridylation
Child terms with annotated genes: Protein biosynthesis > ribosome biogenesis > rRNA biosynthesis > post-transcriptional rRNA modification > pseudouridylation > H/ACA small nucleolar ribonucleoprotein (snoRNP) rRNA pseudouridylation complex > pseudouridine synthase component Nap57/CBF5 (2); Protein biosynthesis > ribosome biogenesis > rRNA biosynthesis > post-transcriptional rRNA modification > pseudouridylation > H/ACA small nucleolar ribonucleoprotein (snoRNP) rRNA pseudouridylation complex > core component Gar1 (2); Protein biosynthesis > ribosome biogenesis > rRNA biosynthesis > post-transcriptional rRNA modification > pseudouridylation > H/ACA small nucleolar ribonucleoprotein (snoRNP) rRNA pseudouridylation complex > core component Nop10 (1); Protein biosynthesis > ribosome biogenesis > rRNA biosynthesis > post-transcriptional rRNA modification > pseudouridylation > H/ACA small nucleolar ribonucleoprotein (snoRNP) rRNA pseudouridylation complex > non-core component Nhp2/Naf1 (2)

Protein biosynthesis > ribosome biogenesis > rRNA biosynthesis > post-transcriptional rRNA modification > pseudouridylation > H/ACA small nucleolar ribonucleoprotein (snoRNP) rRNA pseudouridylation complex > pseudouridine synthase component Nap57/CBF5 (2):
- pp3c22_190v3.1
- pp3c22_210v3.1

Protein biosynthesis > ribosome biogenesis > rRNA biosynthesis > post-transcriptional rRNA modification > pseudouridylation > H/ACA small nucleolar ribonucleoprotein (snoRNP) rRNA pseudouridylation complex > core component Gar1 (2):
pp3c5_28430v3.1, pp3c25_15020v3.1

Protein biosynthesis > ribosome biogenesis > rRNA biosynthesis > post-transcriptional rRNA modification > pseudouridylation > H/ACA small nucleolar ribonucleoprotein (snoRNP) rRNA pseudouridylation complex > core component Nop10 (1):
- pp3c19_4700v3.1

Protein biosynthesis > ribosome biogenesis > rRNA biosynthesis > post-transcriptional rRNA modification > pseudouridylation > H/ACA small nucleolar ribonucleoprotein (snoRNP) rRNA pseudouridylation complex > non-core component Nhp2/Naf1 (2):
- pp3c10_10230v3.1
- pp3c14_14050v3.1
